N-acetylneuraminate degradation in Alteribacillus bidgolensis

Class: Amino-sugar metabolism. Proteins placed by automatic annotation (unreviewed entries).

Sub-pathway: D-fructose 6-phosphate from N-acetylneuraminate
Step 3 of 5: N-acylglucosamine-6-phosphate 2-epimerase (EC 5.1.3.9). Genes: nanE (SAMN05216352_11237, A0A1G8NKD3)
  an N-acyl-D-glucosamine 6-phosphate = an N-acyl-D-mannosamine 6-phosphate [RHEA:23932]
Step 5 of 5: glucosamine-6-phosphate deaminase (EC 3.5.99.6). Genes: nagB (SAMN05216352_10457, A0A1G8H0Y0)
  alpha-D-glucosamine 6-phosphate + H2O = beta-D-fructose 6-phosphate + NH4(+) [RHEA:12172]
